L-cysteine biosynthesis in Azospirillum oryzae

Class: Amino-acid biosynthesis. Proteins placed by automatic annotation (unreviewed entries).

Sub-pathway: L-cysteine from L-serine
Step 1 of 2: serine O-acetyltransferase (EC 2.3.1.30). Genes: cysE (HUE56_04995, A0A6N1AED1)
  L-serine + acetyl-CoA = O-acetyl-L-serine + CoA [RHEA:24560]
